Organism: Anseranas semipalmata. Proteins placed by automatic annotation (unreviewed entries).

Member: sphingomyelin phosphodiesterase (EC 3.1.4.12). Genes: Smpd3 (ANSSEM_R01225, A0A7K9UT76)
  a sphingomyelin + H2O = phosphocholine + an N-acylsphing-4-enine + H(+) [RHEA:19253]
  an N-(acyl)-sphingosylphosphocholine + H2O = an N-acyl-sphingoid base + phosphocholine + H(+) [RHEA:45300]
  1-O-octadecyl-sn-glycero-3-phosphocholine + H2O = 1-O-octadecyl-sn-glycerol + phosphocholine + H(+) [RHEA:39923]
  a sphingosylphosphocholine + H2O = a sphingoid base + phosphocholine + H(+) [RHEA:45296]
  1-hexadecanoyl-sn-glycero-3-phosphocholine + H2O = 1-hexadecanoyl-sn-glycerol + phosphocholine + H(+) [RHEA:41119]
  N-(hexadecanoyl)-sphing-4-enine-1-phosphocholine + H2O = N-hexadecanoylsphing-4-enine + phosphocholine + H(+) [RHEA:45644]
  N-(tetracosanoyl)-sphing-4-enine-1-phosphocholine + H2O = N-tetracosanoyl-sphing-4-enine + phosphocholine + H(+) [RHEA:45324]
  N-(15Z-tetracosenoyl)sphing-4-enine-1-phosphocholine + H2O = N-(15Z-tetracosenoyl)-sphing-4-enine + phosphocholine + H(+) [RHEA:45320]
Member: ceramidase (EC 3.5.1.23). Genes: Acer2 (ANSSEM_R10493, A0A7K9UPR3), Acer1 (ANSSEM_R03949, A0A7K9V8R1), Acer3 (ANSSEM_R06719, A0A7K9VGN1)
  an N-acylsphing-4-enine + H2O = sphing-4-enine + a fatty acid [RHEA:20856]
  N-(9Z-octadecenoyl)-sphing-4-enine + H2O = sphing-4-enine + (9Z)-octadecenoate [RHEA:41299]
  an N-acylsphinganine + H2O = sphinganine + a fatty acid [RHEA:33551]
Member. Genes: Cers6 (ANSSEM_R06467, A0A7K9ULD8), Cers5 (ANSSEM_R12780, A0A7K9US43), Cers1 (ANSSEM_R08471, A0A7K9V4V6), Cers4_0 (ANSSEM_R11785, A0A7K9VC64), Cers4_1 (ANSSEM_R11786, A0A7K9VF15), Cers2 (ANSSEM_R14008, A0A7K9VKA3)
  sphinganine + octadecanoyl-CoA = N-(octadecanoyl)-sphinganine + CoA + H(+) [RHEA:36547]
Member. Genes: Ugcg (ANSSEM_R08968, A0A7K9UR82)
  UDP-alpha-D-xylose + an N-acylsphing-4-enine = a beta-D-xylosyl-(1<->1')-N-acylsphing-4-enine + UDP + H(+) [RHEA:70243]
  N-(9Z-octadecenoyl)-sphing-4-enine + UDP-alpha-D-xylose = beta-D-xylosyl-(1<->1')-N-(9Z-octadecenoyl)-sphing-4-enine + UDP + H(+) [RHEA:70247]
Other members. Genes: Sptssb_0 (ANSSEM_R07008, A0A7K9VJG2), Sptssb_1 (ANSSEM_R09920, A0A7K9VJG4)

Pathway: sphingolipid metabolism (lipid metabolism) in Anseranas semipalmata.
